# External stimuli response > pathogen > effector-triggered immunity (ETI) machinery > R-type immune receptor *(ZAR1)

Organism: Solanum tuberosum
Source: MapMan bin assignment (Mercator4 v7, UniTato)

Genes assigned to this bin (3):
- Soltu.DM.02G024720
- Soltu.DM.07G018470
- Soltu.DM.07G018490

Identifier: 26.11.2.7
Parent bin: External stimuli response > pathogen > effector-triggered immunity (ETI) machinery
